Pathway: Glycine, serine and threonine metabolism - Brucella melitensis bv. 1 16M
KEGG pathway bmel00260
Organism: Brucella melitensis bv. 1 16M (Prokaryotes > Bacteria > Alphaproteobacteria > Brucella)
Genes are placed on KEGG's reference pathway by orthology. The organism may not use every step.
Class: Metabolism > Amino acid metabolism

Threonine biosynthesis, aspartate => homoserine => threonine (module M00018, complete in this genome)
Step 1: L-Aspartate => 4-Phospho-L-aspartate. ATP + L-Aspartate <=> ADP + 4-Phospho-L-aspartate (R00480, EC 2.7.2.4). Catalysed by aspartate kinase: DK63_1247.
Step 2: 4-Phospho-L-aspartate => L-Aspartate 4-semialdehyde. L-Aspartate 4-semialdehyde + Orthophosphate + NADP+ <=> 4-Phospho-L-aspartate + NADPH + H+ (R02291, EC 1.2.1.11). Catalysed by aspartate-semialdehyde dehydrogenase: asd (DK63_2830).
Step 3: L-Aspartate 4-semialdehyde <=> L-Homoserine. L-Homoserine + NAD+ <=> L-Aspartate 4-semialdehyde + NADH + H+ (R01773, EC 1.1.1.3). Catalysed by homoserine dehydrogenase: DK63_701. Alternatively: L-Homoserine + NADP+ <=> L-Aspartate 4-semialdehyde + NADPH + H+ (R01775, EC 1.1.1.3). Catalysed by homoserine dehydrogenase: DK63_701.
Step 4: L-Homoserine => O-Phospho-L-homoserine. ATP + L-Homoserine <=> ADP + O-Phospho-L-homoserine (R01771, EC 2.7.1.39). Catalysed by homoserine kinase type II: thrB (DK63_2029).
Step 5: O-Phospho-L-homoserine => L-Threonine. O-Phospho-L-homoserine + H2O <=> L-Threonine + Orthophosphate (R01466, EC 4.2.3.1). Catalysed by threonine synthase: thrC (DK63_2037).

Serine biosynthesis, glycerate-3P => serine (module M00020, complete in this genome)
Step 1: 3-Phospho-D-glycerate <=> 3-Phosphonooxypyruvate. 3-Phospho-D-glycerate + NAD+ <=> 3-Phosphonooxypyruvate + NADH + H+ (R01513, EC 1.1.1.95). Catalysed by D-3-phosphoglycerate dehydrogenase / 2-oxoglutarate reductase: serA (DK63_1085), DK63_2435.
Step 2: 3-Phosphonooxypyruvate <=> O-Phospho-L-serine. O-Phospho-L-serine + 2-Oxoglutarate <=> 3-Phosphonooxypyruvate + L-Glutamate (R04173, EC 2.6.1.52). Catalysed by phosphoserine aminotransferase: DK63_1086.
Step 3: O-Phospho-L-serine => L-Serine. O-Phospho-L-serine + H2O <=> L-Serine + Orthophosphate (R00582, EC 3.1.3.3). Catalysed by phosphoserine phosphatase: serB (DK63_810).

Betaine biosynthesis, choline => betaine (module M00555, complete in this genome)
Step 1: Choline => Betaine aldehyde. Choline + Acceptor <=> Betaine aldehyde + Reduced acceptor (R01025, EC 1.1.99.1). Catalysed by choline dehydrogenase: DK63_22.
Step 2: Betaine aldehyde => Betaine. Betaine aldehyde + NAD+ + H2O <=> Betaine + NADH + 2 H+ (R02565, EC 1.2.1.8). Catalysed by betaine-aldehyde dehydrogenase: betB (DK63_21). Alternatively: Betaine aldehyde + NADP+ + H2O <=> Betaine + NADPH + 2 H+ (R02566, EC 1.2.1.8). Catalysed by betaine-aldehyde dehydrogenase: betB.

Glycine cleavage system (module M00621, complete in this genome)
Step 1: Glycine + Lipoylprotein <=> [Protein]-S8-aminomethyldihydrolipoyllysine + CO2 (R03425, EC 1.4.4.2). Catalysed by glycine cleavage system P protein (glycine dehydrogenase): gcvP (DK63_2685).
Step 2: [Protein]-S8-aminomethyldihydrolipoyllysine + Tetrahydrofolate <=> Dihydrolipoylprotein + 5,10-Methylenetetrahydrofolate + Ammonia (R04125, EC 2.1.2.10). Catalysed by glycine cleavage system T protein (aminomethyltransferase): gcvT (DK63_2687).
Step 3: Dihydrolipoylprotein => Lipoylprotein. Dihydrolipoylprotein + NAD+ <=> Lipoylprotein + NADH + H+ (R03815, EC 1.8.1.4). Catalysed by dihydrolipoyl dehydrogenase: lpdA (DK63_563), lpdA (DK63_1290), lpdV (DK63_2501).
Step 4: From the substrate of step 2: Glycine + Tetrahydrofolate => Ammonia + 5,10-Methylenetetrahydrofolate. Glycine + Tetrahydrofolate + NAD+ <=> 5,10-Methylenetetrahydrofolate + Ammonia + CO2 + NADH + H+ (R01221, EC 1.4.1.27). Catalysed by glycine cleavage system P protein (glycine dehydrogenase): gcvP; dihydrolipoyl dehydrogenase: lpdA, lpdV; glycine cleavage system T protein (aminomethyltransferase): gcvT; glycine cleavage system H protein: gcvH (DK63_2686).

Betaine degradation, bacteria, betaine => pyruvate (module M00975, partly present)
Step 1: Betaine => N,N-Dimethylglycine. Betaine + NADH + H+ + Oxygen <=> N,N-Dimethylglycine + NAD+ + Formaldehyde + H2O (R13016, EC 1.14.13.251). Catalysed by glycine betaine monooxygenase A: DK63_876; glycine betaine monooxygenase B: DK63_877.
Step 2: N,N-Dimethylglycine => Sarcosine. Reaction R01564 or R01565 or R13028. No gene is listed for this step.
Step 3: Sarcosine => Glycine. Sarcosine + H2O + Oxygen <=> Glycine + Formaldehyde + Hydrogen peroxide (R00610, EC 1.5.3.1). Catalysed by sarcosine oxidase, subunit alpha: DK63_1766; sarcosine oxidase, subunit beta: DK63_1764; sarcosine oxidase, subunit delta: soxD (DK63_1765); sarcosine oxidase, subunit gamma: DK63_1768. Alternatively: Sarcosine + Tetrahydrofolate + Oxygen <=> Glycine + 5,10-Methylenetetrahydrofolate + Hydrogen peroxide (R12967, EC 1.5.3.24). Catalysed by sarcosine oxidase, subunit alpha: DK63_1766; sarcosine oxidase, subunit beta: DK63_1764; sarcosine oxidase, subunit delta: soxD; sarcosine oxidase, subunit gamma: DK63_1768.
Step 4: Glycine <=> L-Serine. 5,10-Methylenetetrahydrofolate + Glycine + H2O <=> Tetrahydrofolate + L-Serine (R00945, EC 2.1.2.1). Catalysed by glycine hydroxymethyltransferase: DK63_218.
Step 5: L-Serine => Pyruvate. L-Serine <=> Pyruvate + Ammonia (R00220, EC 4.3.1.17, 4.3.1.19). Catalysed by L-serine dehydratase: DK63_609; threonine dehydratase: ilvA (DK63_487).

Further reactions
  L-Threonine <=> Glycine. L-Threonine <=> Glycine + Acetaldehyde (R00751, EC 4.1.2.48). Catalysed by threonine aldolase: psald (DK63_3202).
  Glycine => 5-Aminolevulinate. Succinyl-CoA + Glycine <=> 5-Aminolevulinate + CoA + CO2 (R00830, EC 2.3.1.37). Catalysed by 5-aminolevulinate synthase: hemA (DK63_1887).
  Glycine <=> L-Allothreonine. L-Allothreonine <=> Glycine + Acetaldehyde (R06171, EC 4.1.2.48). Catalysed by threonine aldolase: psald.
  L-Threonine => 2-Oxobutanoate. L-Threonine <=> 2-Oxobutanoate + Ammonia (R00996, EC 4.3.1.19). Catalysed by threonine dehydratase: ilvA.
  L-Serine => Phosphatidylserine. CDP-diacylglycerol + L-Serine <=> CMP + Phosphatidylserine (R01800, EC 2.7.8.8). Catalysed by CDP-diacylglycerol---serine O-phosphatidyltransferase: pssA (DK63_2000).
  L-Serine => L-Tryptophan. L-Serine + Indoleglycerol phosphate <=> L-Tryptophan + D-Glyceraldehyde 3-phosphate + H2O (R02722, EC 4.2.1.20). Catalysed by tryptophan synthase alpha chain: trpA (DK63_1472); tryptophan synthase beta chain: trpB (DK63_1474).
  D-Glycerate <=> Hydroxypyruvate. D-Glycerate + NAD+ <=> Hydroxypyruvate + NADH + H+ (R01388, EC 1.1.1.81). Catalysed by glyoxylate/hydroxypyruvate reductase: DK63_1552.
  D-Glycerate <=> Hydroxypyruvate. D-Glycerate + NADP+ <=> Hydroxypyruvate + NADPH + H+ (R01392, EC 1.1.1.79, 1.1.1.81). Catalysed by glyoxylate/hydroxypyruvate reductase: DK63_1552.
  D-Glycerate => 2-Phospho-D-glycerate. D-Glycerate + ATP <=> 2-Phospho-D-glycerate + ADP (R08572, EC 2.7.1.165). Catalysed by glycerate 2-kinase: DK63_1922.
  2-Phospho-D-glycerate <=> 3-Phospho-D-glycerate (R01518, EC 5.4.2.11). Catalysed by 2,3-bisphosphoglycerate-dependent phosphoglycerate mutase: gpm1 (DK63_2993).

Modules complete in this genome
  Serine biosynthesis, glycerate-3P => serine (M00020)
  Threonine biosynthesis, aspartate => homoserine => threonine (M00018)
  Betaine biosynthesis, choline => betaine (M00555)
  Glycine cleavage system (M00621)
